MapMan bin: Lipid metabolism > lipid degradation > fatty acid degradation > peroxisomal long-chain acyl-CoA synthetase
Species: Ostreococcus lucimarinus
Database: MapMan bin assignment (Mercator4 X4, Ensembl Plants 39)
Identifier: 5.7.3.1
Parent bin: Lipid metabolism > lipid degradation > fatty acid degradation

Genes assigned to this bin (1):
- OSTLU_26758 (predicted protein)
